altered folate mediated one-carbon metabolic pathway
Heterocephalus glaber, Rat Genome Database Pathway Ontology annotations

Identifier: PW:0001209
Parent terms: is a folate mediated one-carbon metabolic pathway; is a altered folate metabolic pathway
Evidence codes: ISO sequence orthology

Genes annotated directly (3):
- Mthfd1 (methylenetetrahydrofolate dehydrogenase, cyclohydrolase and formyltetrahydrofolate synthetase 1): ISO PMID:22353665
- Mthfr (methylenetetrahydrofolate reductase): ISO PMID:22353665
- Mtr (5-methyltetrahydrofolate-homocysteine methyltransferase): ISO PMID:22353665
